A KEGG organism pathway
Organism: Piliocolobus tephrosceles (Ugandan red Colobus) (Eukaryotes > Animals > Mammals > Primates)
Projected from a reference pathway through KEGG orthologs, so not all of it need apply to this organism.

## Interactions and regulation (reference wiring, genes placed by orthology)
  NGF activates NTRK1 and NGFR by binding.
  NTRK1 activates KIDINS220, SH2B2, SH2B1/SH2B3, SHC1 group (SHC1, SHC2, SHC3, SHC4) and IRS1 by phosphorylation.
  NTRK1 activates FRS2 and PLCG1/PLCG2.
  NTRK1 binds GRB2, ABL1 and MATK.
  FRS2 binds CRK/CRKL.
  CRK/CRKL binds RAPGEF1.
  RAPGEF1 activates RAP1A/RAP1B/111532119 [RAP1B].
  RAP1A/RAP1B/111532119 [RAP1B] activates BRAF.
  BRAF activates MAP2K1/MAP2K2.
  MAP2K1/MAP2K2 activates MAPK3/MAPK1 by phosphorylation.
  MAPK3/MAPK1 activates RPS6KA3 group (RPS6KA3, RPS6KA6, RPS6KA1, RPS6KA2) and RPS6KA5 by phosphorylation.
  MAPK3/MAPK1 inhibits KRAS/NRAS by phosphorylation.
  KRAS/NRAS activates RAF1/BRAF and PIK3R1 group (PIK3R1, PIK3R3, PIK3R2, PIK3CA, PIK3CB, PIK3CD).
  KRAS/NRAS indirectly activates MAP3K3.
  KRAS/NRAS indirectly activates MAPK12 group (MAPK12, MAPK14, MAPK13, MAPK11) by phosphorylation.
  MAP3K3 activates MAP2K5 by phosphorylation.
  MAP2K5 activates MAPK7 by phosphorylation.
  MAPK7 activates RPS6KA3 group by phosphorylation.
  RPS6KA3 group activates ATF4/111548140 [ATF4] by phosphorylation.
  RPS6KA3 group inhibits KRAS/NRAS by phosphorylation.
  ATF4/111548140 [ATF4] induces expression of BCL2.
  RAF1/BRAF activates MAP2K1/MAP2K2 by phosphorylation.
  MAPK12 group activates MAPKAPK2 by phosphorylation.
  MAPKAPK2 activates ATF4/111548140 [ATF4].
  PIK3R1 group activates AKT1/AKT3/AKT2 via Phosphatidylinositol-3,4,5-trisphosphate.
  AKT1/AKT3/AKT2 indirectly phosphorylates NFKBIB/NFKBIA/NFKBIE.
  AKT1/AKT3/AKT2 inhibits FOXO3, BAD and GSK3B by phosphorylation.
  FOXO3 induces expression of FASLG.
  NFKBIB/NFKBIA/NFKBIE dissociates from NFKB1/RELA.
  RPS6KA5 activates ATF4/111548140 [ATF4] by phosphorylation.
  KIDINS220 binds CRK/CRKL.
  SH2B1/SH2B3 binds GRB2.
  GRB2 binds SOS1/SOS2 and PTPN11.
  PTPN11 binds PIK3R1 group.
  SOS1/SOS2 activates KRAS/NRAS.
  SH2B2 binds GRB2.
  IRS1 activates PIK3R1 group.
  SHC1 group binds GAB1 and GRB2.
  GAB1 binds PIK3R1 group.
  PLCG1/PLCG2 activates PRKCD via Diacylglycerol.
  PLCG1/PLCG2 activates CALM3 group (CALM3, CALML6, CALM1, CALML4, CALM2, CALML3, CALML5, 111527468 [CALM], 111540495 [CALM], 111549204 [CALM], 111552555 [CALM], 111552915 [CALM], 111553144 [CALM], 111554058 [CALM]) via Calcium cation.
  CALM3 group activates CAMK2G group (CAMK2G, CAMK2D, CAMK2B, CAMK2A, CAMK4).
  CAMK2G group indirectly activates ATF4/111548140 [ATF4].
  PRKCD activates MAP2K1/MAP2K2.
  NGFR binds ARHGDIG/ARHGDIA/ARHGDIB, PRDM4, MAGED1, TRAF6, ZNF274, RIPK2, IRAK1 group (IRAK1, IRAK2, IRAK3, IRAK4) and SORT1.
  NGFR inhibits RHOA.
  NGFR activates CDC42, RAC1 and BEX3.
  NGFR inhibits PIK3R1 group via N-Acylsphingosine.
  ARHGDIG/ARHGDIA/ARHGDIB activates RHOA.
  TRAF6 ubiquitinates ZNF274.
  TRAF6 activates MAPK10/MAPK9/MAPK8.
  MAPK10/MAPK9/MAPK8 activates JUN and TP53.
  TP53 activates BAX.
  BEX3 binds YWHAE.
  RAC1 activates MAP3K1 and MAP3K5.
  MAP3K5 activates MAP2K7.
  MAP2K7 activates MAPK10/MAPK9/MAPK8.
  MAP3K1 activates MAP2K7.
  CDC42 activates MAP3K1 and MAP3K5.
  BDNF activates NTRK2 and NGFR by binding.
  NTRK2 activates SH2B2, SH2B1/SH2B3, SHC1 group and IRS1 by phosphorylation.
  NTRK2 binds GRB2, ABL1 and MATK.
  NTRK2 activates PLCG1/PLCG2.
  111520090 [NTF4]/113223046 [NTF4] activates NTRK2 and NGFR by binding.
  NTF3 activates NTRK1, NTRK2, NTRK3 and NGFR by binding.
  NTRK3 activates SH2B2, SH2B1/SH2B3, SHC1 group and IRS1 by phosphorylation.
  NTRK3 binds GRB2, ABL1 and MATK.
  NTRK3 activates PLCG1/PLCG2.
  TP73 inhibits TP53.
  The complex of IRAK1 group + TRAF6 indirectly activates IKBKB.
  IKBKB phosphorylates NFKBIB/NFKBIA/NFKBIE.

## Genes
  PIK3CA (111521403): phosphatidylinositol 4,5-bisphosphate 3-kinase catalytic subunit alpha isoform [K00922; EC 2.7.1.153]
  PIK3CB (111523340): phosphatidylinositol 4,5-bisphosphate 3-kinase catalytic subunit beta isoform [K00922; EC 2.7.1.153]
  PIK3CD (111544647): phosphatidylinositol 4,5-bisphosphate 3-kinase catalytic subunit delta isoform isoform X1 [K00922; EC 2.7.1.153]
  PLCG1 (111553217): 1-phosphatidylinositol 4,5-bisphosphate phosphodiesterase gamma-1 isoform X1 [K01116; EC 3.1.4.11]
  BAD (111522294): bcl2-associated agonist of cell death [K02158]
  BAX (111520083): apoptosis regulator BAX isoform X1 [K02159]
  BCL2 (111528437): apoptosis regulator Bcl-2 isoform X1 [K02161]
  CALM3 (111520111): calmodulin-3 isoform X2 [K02183]
  111527468: calmodulin-like [K02183]
  CALML6 (111533474): calmodulin-like protein 6 [K02183]
  CALM1 (111538211): calmodulin-1 [K02183]
  111540495: calmodulin [K02183]
  CALML4 (111548339): LOW QUALITY PROTEIN: calmodulin-like protein 4 [K02183]
  111549204: calmodulin-alpha-like [K02183]
  CALM2 (111550424): calmodulin-2 [K02183]
  111552555: calmodulin-like [K02183]
  111552915: calmodulin-like [K02183]
  111553144: calmodulin-alpha-like [K02183]
  111554058: calmodulin-like [K02183]
  CALML3 (111554863): calmodulin-like protein 3 [K02183]
  CALML5 (111554874): calmodulin-like protein 5 [K02183]
  NFKB1 (111547971): nuclear factor NF-kappa-B p105 subunit isoform X1 [K02580]
  NFKBIB (111554041): NF-kappa-B inhibitor beta isoform X1 [K02581]
  NGF (111549636): beta-nerve growth factor [K02582]
  NGFR (111537554): tumor necrosis factor receptor superfamily member 16 [K02583]
  PIK3R1 (111539891): phosphatidylinositol 3-kinase regulatory subunit alpha isoform X1 [K02649]
  PIK3R3 (111548774): phosphatidylinositol 3-kinase regulatory subunit gamma [K02649]
  PIK3R2 (111554247): phosphatidylinositol 3-kinase regulatory subunit beta [K02649]
  GSK3B (111543871): glycogen synthase kinase-3 beta isoform X1 [K03083; EC 2.7.11.26]
  SOS1 (111545353): son of sevenless homolog 1 isoform X1 [K03099]
  SOS2 (111549528): son of sevenless homolog 2 isoform X1 [K03099]
  TRAF6 (111521878): TNF receptor-associated factor 6 [K03175; EC 2.3.2.27]
  NTRK1 (111543817): high affinity nerve growth factor receptor [K03176; EC 2.7.10.1]
  RAP1A (111556041): ras-related protein Rap-1A isoform X1 [K04353]
  BDNF (111554690): brain-derived neurotrophic factor isoform X1 [K04355]
  NTF3 (111555967): neurotrophin-3 isoform X1 [K04356]
  NTRK2 (111554169): BDNF/NT-3 growth factors receptor isoform X1 [K04360; EC 2.7.10.1]
  GRB2 (111542428): growth factor receptor-bound protein 2 [K04364]
  BRAF (111521522): serine/threonine-protein kinase B-raf isoform X1 [K04365; EC 2.7.11.1]
  RAF1 (111546904): RAF proto-oncogene serine/threonine-protein kinase isoform X1 [K04366; EC 2.7.11.1]
  MAP2K1 (111548354): dual specificity mitogen-activated protein kinase kinase 1 [K04368; EC 2.7.12.2]
  MAP2K2 (111521954): dual specificity mitogen-activated protein kinase kinase 2 [K04369; EC 2.7.12.2]
  MAPK3 (111525729): mitogen-activated protein kinase 3 isoform X1 [K04371; EC 2.7.11.24]
  MAPK1 (111530673): mitogen-activated protein kinase 1 [K04371; EC 2.7.11.24]
  RPS6KA3 (111531635): ribosomal protein S6 kinase alpha-3 isoform X1 [K04373; EC 2.7.11.1]
  RPS6KA6 (111536468): ribosomal protein S6 kinase alpha-6 [K04373; EC 2.7.11.1]
  RPS6KA1 (111547648): ribosomal protein S6 kinase alpha-1 isoform X1 [K04373; EC 2.7.11.1]
  RPS6KA2 (111550272): ribosomal protein S6 kinase alpha-2 isoform X1 [K04373; EC 2.7.11.1]
  111548140: cyclic AMP-dependent transcription factor ATF-4 [K04374]
  ATF4 (111548991): cyclic AMP-dependent transcription factor ATF-4 [K04374]
  FASLG (111539343): tumor necrosis factor ligand superfamily member 6 [K04389]
  RAC1 (111530500): ras-related C3 botulinum toxin substrate 1 [K04392]
  CDC42 (111547718): cell division control protein 42 homolog [K04393]
  MAP3K1 (111541624): mitogen-activated protein kinase kinase kinase 1 isoform X1 [K04416; EC 2.7.11.25]
  MAP3K3 (111527597): mitogen-activated protein kinase kinase kinase 3 isoform X1 [K04421; EC 2.7.11.25]
  MAP3K5 (111525521): mitogen-activated protein kinase kinase kinase 5 isoform X1 [K04426; EC 2.7.11.25]
  MAP2K7 (111522663): dual specificity mitogen-activated protein kinase kinase 7 isoform X1 [K04431; EC 2.7.12.2]
  CRK (111530638): adapter molecule crk isoform X1 [K04438]
  CRKL (111530661): crk-like protein [K04438]
  MAPK10 (111530867): mitogen-activated protein kinase 10 isoform X1 [K04440; EC 2.7.11.24]
  MAPK9 (111535725): mitogen-activated protein kinase 9 isoform X1 [K04440; EC 2.7.11.24]
  MAPK8 (111554538): mitogen-activated protein kinase 8 isoform X1 [K04440; EC 2.7.11.24]
  MAPK12 (111532954): mitogen-activated protein kinase 12 [K04441; EC 2.7.11.24]
  MAPK14 (111542972): mitogen-activated protein kinase 14 isoform X1 [K04441; EC 2.7.11.24]
  MAPK13 (111542973): mitogen-activated protein kinase 13 isoform X1 [K04441; EC 2.7.11.24]
  MAPK11 (111549140): mitogen-activated protein kinase 11 isoform X1 [K04441; EC 2.7.11.24]
  MAPKAPK2 (111522809): MAP kinase-activated protein kinase 2 isoform X1 [K04443; EC 2.7.11.1]
  RPS6KA5 (111538215): ribosomal protein S6 kinase alpha-5 isoform X1 [K04445; EC 2.7.11.1]
  JUN (111523160): transcription factor AP-1 [K04448]
  TP53 (111527100): cellular tumor antigen p53 isoform X1 [K04451]
  AKT1 (111538340): RAC-alpha serine/threonine-protein kinase [K04456; EC 2.7.11.1]
  AKT3 (111545216): RAC-gamma serine/threonine-protein kinase isoform X1 [K04456; EC 2.7.11.1]
  AKT2 (111554120): RAC-beta serine/threonine-protein kinase isoform X1 [K04456; EC 2.7.11.1]
  MAP2K5 (111548340): dual specificity mitogen-activated protein kinase kinase 5 isoform X2 [K04463; EC 2.7.12.2]
  MAPK7 (111528146): mitogen-activated protein kinase 7 isoform X1 [K04464; EC 2.7.11.24]
  PSEN1 (111520458): presenilin-1 isoform X1 [K04505; EC 3.4.23.-]
  RHOA (111555593): transforming protein RhoA [K04513]
  CAMK2G (111537843): calcium/calmodulin-dependent protein kinase type II subunit gamma isoform X1 [K04515; EC 2.7.11.17]
  CAMK2D (111547908): calcium/calmodulin-dependent protein kinase type II subunit delta isoform X1 [K04515; EC 2.7.11.17]
  CAMK2B (111552236): calcium/calmodulin-dependent protein kinase type II subunit beta isoform X1 [K04515; EC 2.7.11.17]
  CAMK2A (111552636): calcium/calmodulin-dependent protein kinase type II subunit alpha isoform X1 [K04515; EC 2.7.11.17]
  PSEN2 (111537068): presenilin-2 [K04522; EC 3.4.23.-]
  IRAK1 (111531307): interleukin-1 receptor-associated kinase 1 [K04730; EC 2.7.11.1]
  IRAK2 (111546931): interleukin-1 receptor-associated kinase-like 2 isoform X1 [K04731; EC 2.7.11.1]
  IRAK3 (111551271): interleukin-1 receptor-associated kinase 3 [K04732; EC 2.7.11.1]
  IRAK4 (111520209): interleukin-1 receptor-associated kinase 4 isoform X1 [K04733; EC 2.7.11.1]
  NFKBIA (111524454): NF-kappa-B inhibitor alpha [K04734]
  RELA (111522422): transcription factor p65 isoform X1 [K04735]
  NTRK3 (111522905): NT-3 growth factor receptor isoform X1 [K05101; EC 2.7.10.1]
  PLCG2 (111552578): 1-phosphatidylinositol 4,5-bisphosphate phosphodiesterase gamma-2 isoform X1 [K05859; EC 3.1.4.11]
  CAMK4 (111542684): calcium/calmodulin-dependent protein kinase type IV isoform X1 [K05869; EC 2.7.11.17]
  NFKBIE (111543096): NF-kappa-B inhibitor epsilon [K05872]
  PRKCD (111524359): protein kinase C delta type [K06068; EC 2.7.11.13]
  RAPGEF1 (111545822): rap guanine nucleotide exchange factor 1 isoform X1 [K06277]
  SHC1 (111543732): LOW QUALITY PROTEIN: SHC-transforming protein 1 [K06279]
  ABL1 (111545838): tyrosine-protein kinase ABL1 isoform X1 [K06619; EC 2.7.10.2]
  YWHAE (111530644): 14-3-3 protein epsilon isoform X1 [K06630]
  SH2B2 (111527920): SH2B adapter protein 2 [K07193]
  IKBKB (111544093): inhibitor of nuclear factor kappa-B kinase subunit beta isoform X1 [K07209; EC 2.7.11.10]
  PTPN11 (111537181): tyrosine-protein phosphatase non-receptor type 11 isoform X1 [K07293; EC 3.1.3.48]
  KRAS (111540622): GTPase KRas isoform X1 [K07827]
  NRAS (111549619): GTPase NRas [K07828]
  RAP1B (111528626): ras-related protein Rap-1b [K07836]
  111532119: ras-related protein Rap-1b [K07836]
  RIPK2 (111549683): receptor-interacting serine\/threonine-protein kinase 2 isoform X1 [K08846; EC 2.7.11.1]
  MATK (111520687): megakaryocyte-associated tyrosine-protein kinase isoform X1 [K08888; EC 2.7.10.2]
  FOXO3 (111538546): forkhead box protein O3 [K09408]
  GAB1 (111551919): GRB2-associated-binding protein 1 isoform X1 [K09593]
  TP73 (111544596): tumor protein p73 isoform X1 [K10148]
  SORT1 (111556001): sortilin [K12388]
  111520090: neurotrophin-4 [K12457]
  113223046: neurotrophin-4 [K12457]
  ZNF274 (111530378): neurotrophin receptor-interacting factor homolog isoform X1 [K12458]
  SH2B1 (111526915): SH2B adaptor protein 1/3 [K12459]
  SH2B3 (111536991): SH2B adaptor protein 1/3 [K12459]
  KIDINS220 (111531670): ankyrin repeat-rich membrane spanning protein [K12460]
  FRS2 (111552351): fibroblast growth factor receptor substrate 2 [K12461]
  ARHGDIG (111524168): rho GDP-dissociation inhibitor 3 [K12462]
  ARHGDIA (111542292): rho GDP-dissociation inhibitor 1 [K12462]
  ARHGDIB (111552104): rho GDP-dissociation inhibitor 2 [K12462]
  PRDM4 (111529396): PR domain zinc finger protein 4 isoform X1 [K12463; EC 2.1.1.-]
  MAGED1 (111531422): melanoma-associated antigen D1 [K12464]
  BEX3 (111535974): protein BEX3 [K12465]
  IRS1 (111527547): insulin receptor substrate 1 [K16172]
  SHC2 (111528883): SHC-transforming protein 2 [K17447]
  SHC3 (111527961): SHC-transforming protein 3 isoform X1 [K17448]
  SHC4 (111552722): SHC-transforming protein 4 [K17449]

This pathway is Neurotrophin signaling pathway - Piliocolobus tephrosceles (Ugandan red Colobus).
KEGG pathway pteh04722
Class: Organismal Systems > Nervous system
